One subsystem of Halobacillus_sp_CORRECTED (javiersolerasanchez/TFG_MicrobialCommunity), a genome-scale metabolic model of Halobacillus sp. BAB-2008: 19 reactions and 22 genes.
The model file names no subsystems; reactions are grouped by the subsystem or pathway that their identifiers have in BiGG, VMH, KEGG or MetaCyc, so a group may be only a fragment of its pathway.

- Acetyl-CoA + L-Homoserine => CoA + O-Acetyl-L-homoserine in the cytosol_0. Acetyl-CoA:L-homoserine O-acetyltransferase (EC 2.3.1.31), encoded by fig|1246484.3.peg.766.
- L-Cysteine [cytosol_0] + O-Acetyl-L-homoserine [cytosol_0] <=> Acetate [cytosol_0] + H+ [extracellular_0] + Cystathionine [cytosol_0]. O-Acetyl-L-homoserine succinate-lyase (adding cysteine) (EC 2.5.1.48), encoded by fig|1246484.3.peg.1322.
- H2S2O3 + O-Acetyl-L-homoserine + trdrd => Acetate + Sulfite + Homocysteine + trdox in the cytosol_0. O-Acetyl-L-homoserine acetate-lyase (adding methanethiol), encoded by fig|1246484.3.peg.2012 or fig|1246484.3.peg.765.
- Homocysteine + 5-Methyltetrahydrofolate <=> L-Methionine + Tetrahydrofolate in the cytosol_0. 5-Methyltetrahydrofolate:L-homocysteine S-methyltransferase (EC 2.1.1.13), encoded by fig|1246484.3.peg.1325.
- H2O + L-Methionine + trdox <=> L-Methionine S-oxide + trdrd in the cytosol_0. L-methionine:oxidized-thioredoxin S-oxidoreductase (EC 1.8.4.13, 1.8.4.14), encoded by fig|1246484.3.peg.2180 or fig|1246484.3.peg.253 or fig|1246484.3.peg.3810.
- L-Glutamate + 4-methylthio 2-oxobutyrate <=> 2-Oxoglutarate + L-Methionine in the cytosol_0. 2-keto-4-methylthiobutyrate transamination (EC 2.6.1.5, 2.6.1.57), encoded by fig|1246484.3.peg.1986.
- Homocysteine + 5-Methyltetrahydropteroyltri-L-glutamate <=> L-Methionine + Tetrahydropteroyltri-L-glutamate in the cytosol_0. 5-Methyltetrahydropteroyltri-L-glutamate:L-homocysteine (EC 2.1.1.14), encoded by fig|1246484.3.peg.897.
- H2O + ATP + L-Methionine => Phosphate + PPi + S-Adenosyl-L-methionine in the cytosol_0. ATP:L-methione S-adenosyltransferase (EC 2.5.1.6), encoded by fig|1246484.3.peg.2629.
- S-Adenosyl-L-methionine + H+ => CO2 + S-Adenosylmethioninamine in the cytosol_0. S-Adenosyl-L-methionine carboxy-lyase (EC 4.1.1.50), encoded by fig|1246484.3.peg.1545.
- Putrescine + S-Adenosylmethioninamine => H+ + 5-Methylthioadenosine + Spermidine in the cytosol_0. S-Adenosylmethioninamine:putrescine 3-aminopropyltransferase (EC 2.5.1.16), encoded by fig|1246484.3.peg.41 or fig|1246484.3.peg.868.
- H2O + 5-Methylthioadenosine <=> Adenine + 5-Methylthio-D-ribose in the cytosol_0. Methylthioadenosine methylthioribohydrolase (EC 3.2.2.16, 3.2.2.9), encoded by (fig|1246484.3.peg.3556 or fig|1246484.3.peg.2715 or fig|1246484.3.peg.3013) and (fig|1246484.3.peg.3556 or fig|1246484.3.peg.2715 or fig|1246484.3.peg.3013).
- H2O + S-Adenosyl-homocysteine <=> Adenine + S-Ribosylhomocysteine in the cytosol_0. S-Adenosyl-L-homocysteine homocysteinylribohydrolase (EC 3.2.2.9), encoded by (fig|1246484.3.peg.3556 or fig|1246484.3.peg.2715 or fig|1246484.3.peg.3013) and (fig|1246484.3.peg.3556 or fig|1246484.3.peg.2715 or fig|1246484.3.peg.3013).
- S-Adenosyl-L-methionine + Homocysteine => S-Adenosyl-homocysteine + L-Methionine + H+ in the cytosol_0. S-Adenosyl-L-methionine:L-homocysteine S-methyltransferase (EC 2.1.1.10), encoded by fig|1246484.3.peg.863.
- H2S + O-Acetyl-L-homoserine => Acetate + H+ + Homocysteine in the cytosol_0. O-Acetyl-L-homoserine acetate-lyase (adding methanethiol) (EC 2.5.1.49, 4.2.99.10), encoded by fig|1246484.3.peg.2012 or fig|1246484.3.peg.765.
- H2O + O-Succinyl-L-homoserine => NH3 + Succinate + H+ + 2-Oxobutyrate in the cytosol_0. O-Succinyl-L-homoserine succinate-lyase (adding cysteine) (EC 2.5.1.48, 4.3.1.-), encoded by fig|1246484.3.peg.1322.
- Acetyl-CoA + L-Serine => CoA + O-Acetyl-L-serine in the cytosol_0. serine O-acetyltransferase (EC 2.3.1.30), encoded by fig|1246484.3.peg.1826.
- H2S + O-Acetyl-L-serine => Acetate + H+ + L-Cysteine in the cytosol_0. O3-Acetyl-L-serine acetate-lyase (adding hydrogen sulfide) (EC 2.5.1.47, 2.5.1.65), encoded by fig|1246484.3.peg.682 or fig|1246484.3.peg.789.
- H2O + L-Cysteine => NH3 + Pyruvate + H2S in the cytosol_0. L-Cysteine L-homocysteine-lyase (deaminating) (EC 4.1.99.1, 4.4.1.1, 4.4.1.28), encoded by fig|1246484.3.peg.1323.
- H2S + O-Succinyl-L-homoserine => Succinate + H+ + Homocysteine in the cytosol_0. O-Succinyl-L-homoserine succinate-lyase (adding cysteine) (EC 2.5.1.-, 2.5.1.48), encoded by fig|1246484.3.peg.2012 or fig|1246484.3.peg.765.

Genes: fig|1246484.3.peg.3556, fig|1246484.3.peg.2715, fig|1246484.3.peg.3013, fig|1246484.3.peg.1322, fig|1246484.3.peg.2180, fig|1246484.3.peg.253, fig|1246484.3.peg.3810, fig|1246484.3.peg.1325, fig|1246484.3.peg.766, fig|1246484.3.peg.41, fig|1246484.3.peg.868, fig|1246484.3.peg.1323, fig|1246484.3.peg.1826, fig|1246484.3.peg.1986, fig|1246484.3.peg.897, fig|1246484.3.peg.2012, fig|1246484.3.peg.765, fig|1246484.3.peg.682, fig|1246484.3.peg.789, fig|1246484.3.peg.1545, fig|1246484.3.peg.2629, fig|1246484.3.peg.863

Subsystem: Cysteine and methionine metabolism